xanthine and xanthosine salvage in Roseitalea porphyridii
Subsystem of Roseitalea-porphyridii (paromita98/RECONSTRUCTION-OF-GENOME-SCALE-METABOLIC-MODEL), a genome-scale metabolic model of Roseitalea porphyridii. It holds 13 reactions and 4 genes.

- Phosphate + Adenosine <-> Adenine + Ribose 1-phosphate in the cytosol. Adenosine:phosphate alpha-D-ribosyltransferase (EC 2.4.2.1), encoded by NZ_CP036532_1_2338307_2337651. KEGG R01561; MetaNetX MNXR103343.
- Phosphate + Deoxyadenosine <-> Adenine + deoxyribose-1-phosphate in the cytosol. Deoxyadenosine:orthophosphate ribosyltransferase (EC 2.4.2.1), encoded by NZ_CP036532_1_2338307_2337651. KEGG R02557; MetaNetX MNXR103344.
- Phosphate + Deoxyguanosine <-> Guanine + deoxyribose-1-phosphate in the cytosol. Deoxyguanosine:orthophosphate ribosyltransferase (EC 2.4.2.2, 2.4.2.4), encoded by NZ_CP036532_1_2338307_2337651 or NZ_CP036532_1_340185_338920. KEGG R01969; MetaNetX MNXR103346.
- PRPP + Guanine -> PPi + H+ + GMP in the cytosol. GMP:diphosphate 5-phospho-alpha-D-ribosyltransferase (EC 2.4.2.7), encoded by NZ_CP036532_1_1655380_1654919 or NZ_CP036532_1_2831237_2830716. KEGG R01229; MetaNetX MNXR100409.
- Phosphate + Guanosine <-> Ribose 1-phosphate + Guanine in the cytosol. guanosine:phosphate alpha-D-ribosyltransferase (EC 2.4.2.1), encoded by NZ_CP036532_1_2338307_2337651. KEGG R02147; MetaNetX MNXR103345.
- Phosphate + Inosine <-> Ribose 1-phosphate + HYXN in the cytosol. inosine:phosphate alpha-D-ribosyltransferase (EC 2.4.2.1), encoded by NZ_CP036532_1_2338307_2337651. KEGG R01863; MetaNetX MNXR103347.
- Phosphate + Deoxyinosine <-> HYXN + deoxyribose-1-phosphate in the cytosol. Deoxyinosine:orthophosphate ribosyltransferase (EC 2.4.2.2, 2.4.2.4), encoded by NZ_CP036532_1_2338307_2337651 or NZ_CP036532_1_340185_338920. KEGG R02748; MetaNetX MNXR103348.
- Phosphate + Deoxyuridine <-> Uracil + deoxyribose-1-phosphate in the cytosol. deoxyuridine:orthophosphate 2-deoxy-D-ribosyltransferase (EC 2.4.2.2, 2.4.2.4), encoded by NZ_CP036532_1_2338307_2337651 or NZ_CP036532_1_340185_338920. KEGG R02484; MetaNetX MNXR97818.
- Phosphate + Nebularine <-> Ribose 1-phosphate + Purine in the cytosol. purine-nucleoside:phosphate ribosyltransferase (EC 2.4.2.1), encoded by NZ_CP036532_1_2338307_2337651. KEGG R08368; MetaNetX MNXR103350.
- Phosphate + N-Ribosylnicotinamide -> H+ + Ribose 1-phosphate + Nicotinamide in the cytosol. N-Ribosylnicotinamide:orthophosphate ribosyltransferase (EC 2.4.2.1), encoded by NZ_CP036532_1_2338307_2337651. KEGG R02294; MetaNetX MNXR103048.
- Phosphate + Nicotinate D-ribonucleoside -> H+ + Ribose 1-phosphate + Niacin in the cytosol. Nicotinate D-ribonucleoside:orthophosphate ribosyltransferase (EC 2.4.2.1), encoded by NZ_CP036532_1_2338307_2337651. KEGG R02295; MetaNetX MNXR102011.
- Phosphate + Xanthosine -> Ribose 1-phosphate + XAN in the cytosol. Xanthosine:orthophosphate ribosyltransferase (EC 2.4.2.1), encoded by NZ_CP036532_1_2338307_2337651. KEGG R02297; MetaNetX MNXR103349.
- PRPP + XAN -> PPi + H+ + XMP in the cytosol. XMP:pyrophosphate phosphoribosyltransferase (EC 2.4.2.22), encoded by NZ_CP036532_1_1655380_1654919. KEGG R02142; MetaNetX MNXR105243.